AGORA2 Barnesiella intestinihominis ERR2230085, a genome-scale metabolic model of Barnesiella intestinihominis ERR2230085: subsystems with one or two reactions

Aminobenzoate degradation
1. 4-Nitrophenyl phosphate phosphohydrolase, EC 3.1.3.1, 3.1.3.2, 3.1.3.41
   4-nitrophenyl phosphate(2-) + H2O → H+ + phosphate + 4-Hydroxynitrobenzene, p-Nitrophenol  (cytosol)
   Genes: ERR2230085.contigs.RAST.CDS.1149 or ERR2230085.contigs.RAST.CDS.691 or ERR2230085.contigs.RAST.CDS.1263

Phosphonate and phosphinate metabolism
1. 2 aminoethylphosphonate pyruvate transaminase, EC 2.6.1.37
   (2-Aminoethyl)phosphonate + Pyruvate → L-alanine + Phosphonoacetaldehyde  (cytosol)
   Genes: ERR2230085.contigs.RAST.CDS.2817

Glutathione metabolism
1. Alanyl Aminopeptidase (Cys-Gly), EC 3.4.11.1, 3.4.11.2, 3.4.11.23, 3.4.13.-, 3.4.13.18
   L-cysteinylglycine + H2O → L-cysteine + Glycine  (cytosol)
   Genes: ERR2230085.contigs.RAST.CDS.1306 or (ERR2230085.contigs.RAST.CDS.876 or ERR2230085.contigs.RAST.CDS.1873)
2. Gamma-glutamyltransferase, EC 2.3.2.2
   L-cysteinylglycine + L-glutamate → Reduced glutathione + H2O  (cytosol)

Benzoate degradation
1. 4-carboxymuconolactone decarboxylase, EC 4.1.1.44
   2-Carboxy-2,5-dihydro-5-oxofuran-2-acetate + H+ → 5-Oxo-4,5-dihydrofuran-2-acetate + CO2  (cytosol)
   Genes: ERR2230085.contigs.RAST.CDS.217 or ERR2230085.contigs.RAST.CDS.1377

Nucleotide sugar metabolism
1. Glucose-1-Phosphate Thymidylyltransferase, EC 2.7.7.24
   dTTP + D-Glucose 1-phosphate + H+ → dTDP-glucose(2-) + Diphosphate  (cytosol)
   Genes: ERR2230085.contigs.RAST.CDS.1335 or ERR2230085.contigs.RAST.CDS.2825
2. DTDPglucose 4, 6-Dehydratase, EC 4.2.1.46
   dTDP-glucose(2-) → dTDP-4-dehydro-6-deoxy-alpha-D-glucose(2-) + H2O  (cytosol)
   Genes: ERR2230085.contigs.RAST.CDS.2826

tRNA Charging
1. Glutamyl-tRNA synthetase, EC 6.1.1.17
   ATP + L-glutamate + tRNA (Glu) → AMP + L-Glutamyl-tRNA(Glu) + Diphosphate  (cytosol)
   Genes: ERR2230085.contigs.RAST.CDS.904

Tetrahydrobiopterin metabolism
1. GTP Cyclohydrolase I, EC 3.5.4.16
   GTP + H2O → 7,8-dihydroneopterin 3-triphosphate(4-) + Formate + H+  (cytosol)
   Genes: ERR2230085.contigs.RAST.CDS.2191

Miscellaneous
1. Carboxylic Acid Dissociation, EC 4.2.1.1
   CO2 + H2O ⇌ H+ + Bicarbonate  (cytosol)

Drug metabolism
1. H+/K+ Gastric/Non-Gastric P-ATPase And ABC ATPase, periplasmatic, EC 3.6.3.10, 3.6.3.12
   ATP [cytosol] + H2O [cytosol] + potassium [periplasm] → ADP [cytosol] + H+ [periplasm] + potassium [cytosol] + phosphate [cytosol]

Squalene and cholesterol synthesis
1. Isopentenyl-Diphosphate D-Isomerase, EC 5.3.3.2
   Isopentenyl diphosphate ⇌ Dimethylallyl diphosphate  (cytosol)
   Genes: ERR2230085.contigs.RAST.CDS.2296

Unassigned
1. Oxaloacetate Decarboxylase, EC 1.1.1.38, 1.1.1.40, 4.1.1.-, 4.1.1.3
   H+ + Oxaloacetate → CO2 + Pyruvate  (cytosol)
   Genes: ERR2230085.contigs.RAST.CDS.980 or ERR2230085.contigs.RAST.CDS.1962
2. ATP:(R)-Glycerate 3-Phosphotransferase Ec:2.7.1.31
   ATP + D-glycerate → 3-Phospho-D-glycerate + ADP + H+  (cytosol)
   Genes: ERR2230085.contigs.RAST.CDS.1571

Aminophosphonate metabolism
1. phosphonoacetaldehyde hydrolase, EC 3.11.1.1
   H2O + Phosphonoacetaldehyde → Acetaldehyde + phosphate  (cytosol)
   Genes: ERR2230085.contigs.RAST.CDS.2818

Oxidative phosphorylation
1. Inorganic Diphosphatase, EC 3.6.1.1
   H2O + Diphosphate → H+ + 2 phosphate  (cytosol)
2. Inorganic Triphosphatase, EC 3.6.1.25
   H2O + triphosphate(5-) → H+ + phosphate + Diphosphate  (cytosol)

Others
1. NADPH protein-disulfide oxidoreductase
   NADP+ + Protein dithiol ⇌ H+ + NADPH + Protein disulfide  (cytosol)
   Genes: ERR2230085.contigs.RAST.CDS.2292

Lipoate metabolism
1. RE1944, EC 2.3.1.65
   ATP + Lipoate ⇌ lipoyl-AMP(1-) + Diphosphate  (cytosol)
   Genes: ERR2230085.contigs.RAST.CDS.2351

ROS detoxification
1. Superoxide Dismutase, EC 1.15.1.1
   2 H+ + 2 superoxide → Hydrogen peroxide + O2  (cytosol)
   Genes: ERR2230085.contigs.RAST.CDS.2587
2. hydrogen peroxide reductase (thioredoxin), EC 1.11.1.7
   Hydrogen peroxide + Reduced thioredoxin → 2 H2O + Oxidized thioredoxin  (cytosol)
   Genes: ERR2230085.contigs.RAST.CDS.249 or ERR2230085.contigs.RAST.CDS.423 or ERR2230085.contigs.RAST.CDS.1258

Sulfur metabolism
1. Thioredoxin reductase (EC 1.8.1.9)
   H+ + NADPH + Oxidized thioredoxin ⇌ NADP+ + Reduced thioredoxin  (cytosol)
   Genes: ERR2230085.contigs.RAST.CDS.2513